Biotin metabolism - Benincasa hispida (wax gourd)
KEGG pathway bhj00780
Organism: Benincasa hispida (wax gourd) (Eukaryotes > Plants > Eudicots > Cucumber family)
The steps and any description are KEGG's general ones. This genome's genes are matched to them by orthology.
Class: Metabolism > Metabolism of cofactors and vitamins

Biotin (vitamin H or vitamin B7) is the essential cofactor of biotin-dependent carboxylases, such as pyruvate carboxylase and acetyl-CoA carboxylase. Mammals cannot synthesize biotin, while in bacteria, fungi, and plants it is synthesized from pimelate thioester through different pathways. In E. coli and many organisms, pimelate thioester is derived from malonyl-ACP. The pathway starts with the methylation to malonyl-ACP methyl ester, followed by the fatty acid chain elongation cycle to form pimeloyl-ACP methyl ester, which is then demethylated to form pimeloyl-ACP. Pimeloyl-ACP is converted to biotin through the final four steps in the biotin bicyclic ring assembly, which are conserved among biotin-producing organisms. In B. subtilis, biotin is derived from pimeloyl-ACP formed by oxidative cleavage of long-chain acyl-ACPs. Some bacteria synthesize biotin from pimeloyl-CoA derived from pimelate. Biotin is covalently attached to biotin-dependent carboxylase by biotin protein ligase, also known as holocarboxylase synthase in mammals, to form an active holocarboxylase. After degradation of the biotinylated carboxylase into biocytin, it is further degraded by biotinidase to release free biotin, which is recycled in holocarboxylase synthesis. Biotin is catabolized by beta-oxidation of the valeric acid side chain or oxidation of sulfur in the heterocyclic ring.

Biotin biosynthesis, pimeloyl-ACP/CoA => biotin (module M00123, complete in this genome)
1. Pimeloyl-[acyl-carrier protein] => 8-Amino-7-oxononanoate. Pimeloyl-[acyl-carrier protein] + L-Alanine <=> 8-Amino-7-oxononanoate + Acyl-carrier protein + CO2 (R10124, EC 2.3.1.47). Catalysed by 8-amino-7-oxononanoate synthase: BIOF (120067266).
2. New starting compound: Pimeloyl-CoA => 8-Amino-7-oxononanoate. Pimeloyl-CoA + L-Alanine <=> 8-Amino-7-oxononanoate + CoA + CO2 (R03210, EC 2.3.1.47). Catalysed by 8-amino-7-oxononanoate synthase: BIOF.
3. 8-Amino-7-oxononanoate => 7,8-Diaminononanoate. S-Adenosyl-L-methionine + 8-Amino-7-oxononanoate <=> S-Adenosyl-4-methylthio-2-oxobutanoate + 7,8-Diaminononanoate (R03231, EC 2.6.1.62). Catalysed by bifunctional dethiobiotin synthetase / spermidine---8-amino-7-oxononanoate transaminase: BIO1 (120070871).
4. 7,8-Diaminononanoate => Dethiobiotin. ATP + 7,8-Diaminononanoate + CO2 <=> ADP + Orthophosphate + Dethiobiotin (R03182, EC 6.3.3.3). Catalysed by bifunctional dethiobiotin synthetase / spermidine---8-amino-7-oxononanoate transaminase: BIO1.
5. Dethiobiotin => Biotin. Dethiobiotin + Sulfur donor + 2 S-Adenosyl-L-methionine + 2 e- + 2 H+ <=> Biotin + 2 L-Methionine + 2 5'-Deoxyadenosine (R01078, EC 2.8.1.6). Catalysed by biotin synthase: BIO2 (120076685).

Pimeloyl-ACP biosynthesis, BioC-BioH pathway, malonyl-ACP => pimeloyl-ACP (module M00572, partly present)
1. Malonyl-[acyl-carrier protein] => Malonyl-[acp] methyl ester. Reaction R09543. No gene is listed for this step.
2. Malonyl-[acp] methyl ester => 3-Ketoglutaryl-[acp] methyl ester. Malonyl-[acp] methyl ester + Malonyl-[acyl-carrier protein] <=> 3-Ketoglutaryl-[acp] methyl ester + CO2 + Acyl-carrier protein (R10115, EC 2.3.1.179). Catalysed by 3-oxoacyl-[acyl-carrier-protein] synthase II: FAB1 (120071117), KASI (120083380), 120088375.
3. 3-Ketoglutaryl-[acp] methyl ester => 3-Hydroxyglutaryl-[acp] methyl ester. 3-Ketoglutaryl-[acp] methyl ester + NADPH + H+ <=> 3-Hydroxyglutaryl-[acp] methyl ester + NADP+ (R10116, EC 1.1.1.100). Catalysed by 3-oxoacyl-[acyl-carrier protein] reductase: 120091405, 120074199, 120074934.
4. 3-Hydroxyglutaryl-[acp] methyl ester => Enoylglutaryl-[acp] methyl ester. 3-Hydroxyglutaryl-[acp] methyl ester <=> Enoylglutaryl-[acp] methyl ester + H2O (R10117, EC 4.2.1.59). Catalysed by 3-hydroxyacyl-[acyl-carrier-protein] dehydratase: 120092139.
5. Enoylglutaryl-[acp] methyl ester => Glutaryl-[acp] methyl ester. Enoylglutaryl-[acp] methyl ester + NADPH + H+ <=> Glutaryl-[acp] methyl ester + NADP+ (R10118, EC 1.3.1.10). Catalysed by enoyl-[acyl-carrier protein] reductase I: 120071562, 120089455.
6. Glutaryl-[acp] methyl ester => 3-Ketopimeloyl-[acp] methyl ester. Glutaryl-[acp] methyl ester + Malonyl-[acyl-carrier protein] <=> 3-Ketopimeloyl-[acp] methyl ester + CO2 + Acyl-carrier protein (R10119, EC 2.3.1.179). Catalysed by 3-oxoacyl-[acyl-carrier-protein] synthase II: FAB1, KASI, 120088375.
7. 3-Ketopimeloyl-[acp] methyl ester => 3-Hydroxypimeloyl-[acp] methyl ester. 3-Ketopimeloyl-[acp] methyl ester + NADPH + H+ <=> 3-Hydroxypimeloyl-[acp] methyl ester + NADP+ (R10120, EC 1.1.1.100). Catalysed by 3-oxoacyl-[acyl-carrier protein] reductase: 120091405, 120074199, 120074934.
8. 3-Hydroxypimeloyl-[acp] methyl ester => Enoylpimeloyl-[acp] methyl ester. 3-Hydroxypimeloyl-[acp] methyl ester <=> Enoylpimeloyl-[acp] methyl ester + H2O (R10121, EC 4.2.1.59). Catalysed by 3-hydroxyacyl-[acyl-carrier-protein] dehydratase: 120092139.
9. Enoylpimeloyl-[acp] methyl ester => Pimeloyl-[acyl-carrier protein] methyl ester. Enoylpimeloyl-[acp] methyl ester + NADPH + H+ <=> Pimeloyl-[acyl-carrier protein] methyl ester + NADP+ (R10122, EC 1.3.1.10). Catalysed by enoyl-[acyl-carrier protein] reductase I: 120071562, 120089455.
10. Pimeloyl-[acyl-carrier protein] methyl ester => Pimeloyl-[acyl-carrier protein]. Reaction R09725. No gene is listed for this step.

Further reactions
- 8-Amino-7-(carboxyamino)nonanoate => Dethiobiotin. 8-Amino-7-(carboxyamino)nonanoate + ATP <=> Dethiobiotin + ADP + Orthophosphate (R12934, EC 6.3.3.3). Catalysed by bifunctional dethiobiotin synthetase / spermidine---8-amino-7-oxononanoate transaminase: BIO1.
- 8-Amino-7-oxononanoate => 7,8-Diaminononanoate. Spermidine + 8-Amino-7-oxononanoate <=> N-(3-Aminopropyl)-4-aminobutanal + 7,8-Diaminononanoate (R13517, EC 2.6.1.127). Catalysed by bifunctional dethiobiotin synthetase / spermidine---8-amino-7-oxononanoate transaminase: BIO1.
- Biotin => Biotinyl-5'-AMP. ATP + Biotin <=> Diphosphate + Biotinyl-5'-AMP (R01074, EC 6.3.4.10, 6.3.4.11, 6.3.4.15, 6.3.4.9). Catalysed by biotin---protein ligase: 120085048.
- Biotinyl-5'-AMP => Holo-[carboxylase]. Biotinyl-5'-AMP + Apo-[carboxylase] <=> AMP + Holo-[carboxylase] (R05145, EC 6.3.4.10, 6.3.4.11, 6.3.4.15, 6.3.4.9). Catalysed by biotin---protein ligase: 120085048.

Modules complete in this genome
- Biotin biosynthesis, pimeloyl-ACP/CoA => biotin (M00123)
